Pathways in cancer - Talpa occidentalis (Iberian mole) (part 1 of 2)
KEGG pathway tod05200
Organism: Talpa occidentalis (Iberian mole) (Eukaryotes > Animals > Mammals > Eulipotyphla)
Derived from the reference map by orthology, which does not show that the pathway is active here.
Class: Human Diseases > Cancer: overview

[Interactions and regulation (reference wiring, genes placed by orthology)]
- Testosterone activates AR.
- Dihydrotestosterone activates AR.
- The complex of AR + HSP90AA1 group (HSP90AA1, HSP90AB1, HSP90B1, 119239419 [HSP90A]) activates AR.
- Progesterone/Flutamide/Estradiol-17beta activates AR.
- Cholesterol binds SHH.
- SHH inhibits PTCH1.
- PTCH1 inhibits SMO.
- SMO activates SUFU.
- SUFU has lost its interaction with GLI1/GLI2/GLI3.
- GLI1/GLI2/GLI3 induces expression of BMP2/BMP4, GLI1, WNT1 group (WNT1, WNT2B, WNT2, WNT3A, WNT4, WNT5B, WNT5A, WNT6, WNT7B, WNT7A, WNT8B, WNT8A, WNT9B, WNT9A, WNT10B, WNT10A, WNT11, WNT16, 119251000 [WNT3]), HHIP and PTCH1/PTCH2.
- JAG1/JAG2 activates NOTCH1 group (NOTCH1, NOTCH2, NOTCH3, NOTCH4).
- NOTCH1 group induces expression of ERBB2, HES1, HEYL/HEY1/HEY2 and FLT4.
- DLL4/DLL3/DLL1 activates NOTCH1 group.
- Fumarate inhibits EGLN3/EGLN1/EGLN2.
- EGLN3/EGLN1/EGLN2 has lost its interaction with HIF1A/EPAS1.
- HIF1A/EPAS1 induces expression of SLC2A1, VEGFA group (VEGFA, VEGFB, PGF, VEGFD, VEGFC), PDGFB, TGFB1 group (TGFB1, TGFB2, TGFB3, 119248636 [TGFB1]) and TGFA.
- HIF1A/EPAS1 binds ARNT/ARNT2 and CREBBP/EP300.
- The complex of ELOB + ELOC/119248271 [ELOC] + VHL + CUL2/119247036 [CUL2] + RBX1 has lost its interaction with HIF1A/EPAS1.
- Acrolein inhibits KEAP1.
- KEAP1 inhibits NFE2L2.
- NFE2L2 induces expression of HMOX1/119253822 [HMOX1], NQO1, GSTO2 group (GSTO2, GSTO1, MGST2, GSTM3, MGST3, MGST1, 119233723 [GST], 119233939 [GST], 119234106 [GST], 119234107 [GST], 119236897 [GST], 119237284 [GST], 119237285 [GST], 119237286 [GST], 119237287 [GST], 119252561 [GST], 119252563 [GST], 119252564 [GST], 129146286 [GST], 119249897 [GSTP], 119249900 [GSTP]) and TXNRD2/TXNRD3/TXNRD1.
- 4-Hydroxynonenal inhibits KEAP1.
- Superoxide inhibits KEAP1.
- Hydrogen peroxide inhibits KEAP1.
- Hydroperoxyl radical inhibits KEAP1.
- Hydroxyl radical inhibits KEAP1.
- FASLG activates FAS.
- FAS activates FADD.
- FADD activates CASP8.
- CASP8 activates BID.
- BID acts indirectly on 119235620 [CYC]/119243508 [CYC]/119255974 [CYC].
- 119235620 [CYC]/119243508 [CYC]/119255974 [CYC] activates CASP9.
- 119235620 [CYC]/119243508 [CYC]/119255974 [CYC] binds APAF1.
- CASP9 activates CASP3/CASP7/119233844 [CASP7].
- TGFB1 group activates the complex of TGFBR1 + TGFBR2.
- The complex of TGFBR1 + TGFBR2 has lost its interaction with SMAD2/SMAD3.
- SMAD2/SMAD3 binds SMAD4.
- CASP3 activates DCC.
- DCC has lost its interaction with the complex of CASP9 + APPL1.
- The complex of CASP9 + APPL1 has lost its interaction with CASP3.
- KIF7 binds SUFU.
- Nitric oxide inhibits KEAP1.
- BCL2L1 inhibits 119248671 [BAX] group (119248671 [BAX], 119248674 [BAX], 119249544 [BAX], 119249545 [BAX], 119249546 [BAX], 119249548 [BAX], 119249549 [BAX], 119249551 [BAX], 119249552 [BAX], 119249553 [BAX], 119249555 [BAX], 119249569 [BAX]) and BAK1.
- BAK1 activates 119235620 [CYC]/119243508 [CYC]/119255974 [CYC].
- 119248671 [BAX] group activates 119235620 [CYC]/119243508 [CYC]/119255974 [CYC].
- PMAIP1 inhibits BCL2.
- BCL2 inhibits 119248671 [BAX] group.
- BAD inhibits BCL2.
- BBC3 inhibits BCL2.
- BCL2L11 inhibits BCL2.
- MECOM activates the complex of CTBP2/CTBP1 + HDAC1/HDAC2.
- WNT1 group activates the complex of FZD1 group (FZD1, FZD7, FZD2, FZD3, FZD4, FZD8, FZD5, FZD6, FZD9, FZD10) + LRP6/LRP5.
- The complex of FZD1 group + LRP6/LRP5 activates DVL2/DVL1/DVL3.
- DVL2/DVL1/DVL3 inhibits GSK3B.
- GSK3B has lost its interaction with CTNNB1.
- CTNNB1 activates TCF7 group (TCF7, TCF7L1, TCF7L2, LEF1).
- TCF7 group induces expression of BIRC5, MYC and CCND1/119246910 [CCND1].
- F2 activates F2R group (F2R, F2RL3, LPAR1, LPAR2, LPAR3, LPAR4, LPAR5, LPAR6, AGTR1) and CXCR4.
- AGT/119256515 [AGT] activates F2R group and CXCR4.
- FRAT1/FRAT2 binds DVL2/DVL1/DVL3.
- RUNX1/MECOM activates the complex of CTBP2/CTBP1 + HDAC1/HDAC2.
- Prostaglandin E2 activates PTGER1 group (PTGER1, PTGER2, PTGER3, PTGER4, 119233320 [PTGER1]).
- CXCL12/119237830 [CXCL12] activates CXCR4.
- 1-Acyl-sn-glycerol 3-phosphate activates F2R group and CXCR4.
- 119231948 [CDKN2A] has lost its interaction with MDM2.
- MDM2 inhibits TP53.
- TP53 has lost its interaction with CDKN1A, GADD45G/GADD45A/GADD45B, BAK1, POLK, 119248671 [BAX] group and DDB2.
- CDKN1A inhibits the complex of CCND1 group (CCND1, CCND2, CCND3, 119246910 [CCND1]) + CDK4/CDK6.
- The complex of CCND1 group + CDK4/CDK6 phosphorylates RB1.
- RB1 dissociates from E2F1/E2F2/E2F3.
- COL4A5 group (COL4A5, COL4A6, COL4A3, COL4A4, COL4A2, COL4A1, LAMA1, LAMA2, LAMA5, LAMA3, LAMA4, LAMB1, LAMB2, LAMB3, LAMB4, LAMC1, LAMC2, LAMC3, FN1) activates the complex of ITGB1 + ITGA2 group (ITGA2, ITGA2B, ITGA3, ITGA6, ITGAV).
- The complex of ITGB1 + ITGA2 group activates PTK2.
- PTK2 activates PIK3CD group (PIK3CD, PIK3CA, PIK3CB, PIK3R3, PIK3R2, PIK3R1).
- PIK3CD group activates Phosphatidylinositol-3,4,5-trisphosphate.
- Phosphatidylinositol-3,4,5-trisphosphate activates AKT1/AKT3/AKT2.
- AKT1/AKT3/AKT2 inhibits GSK3B, CASP9, BAD, FOXO1, CDKN1B and CDKN1A by phosphorylation.
- AKT1/AKT3/AKT2 activates CHUK/IKBKB/IKBKG, MTOR and MDM2 by phosphorylation.
- CHUK/IKBKB/IKBKG phosphorylates NFKBIA.
- NFKBIA dissociates from NFKB1/NFKB2/RELA.
- NFKB1/NFKB2/RELA induces expression of PTGS2, NOS2, BCL2, BIRC2/BIRC3/XIAP, BCL2L1, TRAF1 group (TRAF1, TRAF2, TRAF3, TRAF4, TRAF5, TRAF6, 119250785 [TRAF3]) and CCND1/119246910 [CCND1].
- MTOR activates RPS6KB1/RPS6KB2 by phosphorylation.
- BAD inhibits BCL2L1.
- F2 activates BDKRB1 group (BDKRB1, BDKRB2, EDNRA, EDNRB).
- BDKRB1 group activates GNA11/119232758 [GNAQ].
- GNA11/119232758 [GNAQ] activates PLCB4 group (PLCB4, PLCB1, PLCB2, PLCB3).
- PLCB4 group activates D-myo-Inositol 1,4,5-trisphosphate, Diacylglycerol and Calcium cation.
- Calcium cation activates RASGRP1 group (RASGRP1, RASGRP2, RASGRP3, RASGRP4).
- RASGRP1 group activates KRAS/HRAS/NRAS.
- KRAS/HRAS/NRAS activates ARAF/BRAF/RAF1, PIK3CD group, RASSF1 and RALGDS.
- ARAF/BRAF/RAF1 activates MAP2K1/MAP2K2 by phosphorylation.
- MAP2K1/MAP2K2 activates MAPK1/MAPK3 by phosphorylation.
- MAPK1/MAPK3 activates JUN, FOS, MYC, ETS1 and RPS6KA5 by phosphorylation.
- MYC induces expression of VEGFA group, CXCL8, MMP1 group (MMP1, MMP2, MMP9, 119237691 [MMP9]), CCND1/119246910 [CCND1] and CDK4.
- FOS induces expression of VEGFA group, CXCL8, MMP1 group, CCND1/119246910 [CCND1] and CDK4.
- JUN induces expression of VEGFA group, CXCL8, MMP1 group, CCND1/119246910 [CCND1] and CDK4.
- RPS6KA5 induces expression of MYC.
- ETS1 induces expression of VEGFA group, MMP1 group, CXCL8, CCND1/119246910 [CCND1] and CDK4.
- RASSF1 has lost its interaction with STK4 and CCND1/119246910 [CCND1].
- RALGDS activates RALA/RALB and RAC1 group (RAC1, RAC2, RAC3, RHOA, 119242628 [RHOA]).
- RAC1 group acts indirectly on MAPK8 group (MAPK8, MAPK9, MAPK10, 119256545 [JNK]).
- RALA/RALB activates RALBP1 and PLD2/PLD1.
- PLD2/PLD1 activates Phosphatidate.
- RALBP1 inhibits CDC42 group (CDC42, RAC1, RAC2, RAC3).
- Diacylglycerol activates PRKCA/PRKCB/PRKCG and RASGRP1 group.
- EDN1 activates BDKRB1 group.
- BCR/ABL1 activates STAT5B/119230792 [STAT5A] and GRB2.
- BCR/ABL1 activates the complex of CRK/CRKL + CBL by phosphorylation.
- The complex of CRK/CRKL + CBL activates PIK3CD group.
- STAT5B/119230792 [STAT5A] induces expression of BCL2L1 and PIM1/PIM2.
- GRB2 activates SOS2/SOS1.
- SOS2/SOS1 activates KRAS/HRAS/NRAS.
- PTEN has lost its interaction with Phosphatidylinositol-3,4,5-trisphosphate.
- NKX3-1 has lost its interaction with AKT1/AKT3/AKT2.
- 119231948 [CDKN2A] has lost its interaction with the complex of CCND1 group + CDK4/CDK6.
- TERT activates DNA.
- The complex of MYC + MAX inhibits ZBTB17.
- The complex of MYC + MAX induces expression of CKS2/CKS1B.
- ZBTB17 induces expression of 119231947 [CDKN2B]/119232261 [CDKN2B].
- 119231947 [CDKN2B]/119232261 [CDKN2B] inhibits the complex of CCND1 group + CDK4/CDK6.
- CKS2/CKS1B activates the complex of SKP2 + SKP1/CUL1/RBX1.
- The complex of SKP2 + SKP1/CUL1/RBX1 inhibits CDKN1B.
- CDKN1B inhibits the complex of CDK2 + CCNE2/CCNE1.
- The complex of CDK2 + CCNE2/CCNE1 phosphorylates RB1.
- AGT/119256515 [AGT] activates BDKRB1 group.
- IL2 group (IL2, IL4, IL5, IL6, IL7, IL12A, IL12B, IL13, IL15, IL23A, EPO, IFNG, 119232539 [IFNA]) activates IL2RA group (IL2RA, IL2RB, IL2RG, IL4R, IL6R, IL6ST, IL7R, IL12RB1, IL12RB2, IL13RA1, IL15RA, IL23R, EPOR, IFNAR1, IFNAR2, IFNGR1, IFNGR2).
- IL2RA group activates JAK1/JAK2/JAK3.
- JAK1/JAK2/JAK3 activates STAT3, STAT1, STAT5B/119230792 [STAT5A] and STAT2/STAT4/STAT6 by phosphorylation.
- STAT3 induces expression of VEGFA group.
- STAT1 induces expression of VEGFA group.
- TGFA activates EGFR.
- EGFR activates PIK3CD group, JAK1/JAK2/JAK3 and PLCG1/PLCG2.
- PLCG1/PLCG2 activates Diacylglycerol and Calcium cation.
- PRKCA/PRKCB/PRKCG activates ARAF/BRAF/RAF1 and ELK1.
- PRKCA/PRKCB/PRKCG acts indirectly on KRAS/HRAS/NRAS.
- Calcium cation activates PRKCA/PRKCB/PRKCG and CALML4 group (CALML4, CALM1, CALML5, CALM3, CALM2, 119244652 [CALM], 119256891 [CALM]).
- CALML4 group activates CAMK2B group (CAMK2B, CAMK2G, CAMK2A, CAMK2D).
- CAMK2B group indirectly activates KRAS/HRAS/NRAS.
- PDGFA/PDGFB activates PDGFRA/PDGFRB.
- PDGFRA/PDGFRB activates PLCG1/PLCG2, GRB2 and PIK3CD group.
- IGF1/IGF2 activates IGF1R.
- IGF1R activates PLCG1/PLCG2, GRB2 and PIK3CD group.
- KITLG activates KIT.
- KIT activates PIK3CD group and GRB2.
- FLT3LG activates FLT3.
- FLT3 activates PIK3CD group and GRB2.
- EGF activates EGFR.
- ERBB2 activates PIK3CD group and JAK1/JAK2/JAK3.
- EML4/119259431 [ALK] activates JAK1/JAK2/JAK3 and PIK3CD group.
- EML4/119259431 [ALK] indirectly activates KRAS/HRAS/NRAS.
- RASSF5 binds RASSF1.
- HGF activates MET.
- MET activates GRB2.
- FGF1 group (FGF1, FGF8, FGF17, FGF18, FGF7, FGF22, FGF16, FGF6, FGF3, FGF4, FGF20, FGF9, FGF5, FGF10, FGF19, FGF21, FGF23) activates FGFR1 group (FGFR1, FGFR2, FGFR3, FGFR4).
- FGFR1 group activates GRB2.
- NTRK1 group (NTRK1, TPM3, TPR, TFG) acts indirectly on KRAS/HRAS/NRAS.
- RET/CCDC6/NCOA4 acts indirectly on KRAS/HRAS/NRAS.
- RASSF1 has lost its interaction with KRAS/HRAS/NRAS.
- DAPK1/DAPK2/DAPK3 has lost its interaction with MAPK1/MAPK3.
- PAX8/PPARG binds RXRA/RXRB/RXRG.
- Estradiol-17beta binds the complex of NCOA1/NCOA3 + FOS/JUN/SP1 + ESR1/ESR2.
- The complex of NCOA1/NCOA3 + FOS/JUN/SP1 + ESR1/ESR2 induces expression of CCND1/119246910 [CCND1], MYC and PPARD.
- ZBTB16/RARA induces expression of JUP and CCNA2/CCNA1.
- JUP induces expression of PPARD, MYC and CCND1/119246910 [CCND1].
- JUP binds TCF7 group.
- PML/RARA inhibits SPI1.
- PML/RARA induces expression of JUP and CCNA2/CCNA1.
- SPI1 has lost its interaction with CSF3R, 119246374 [CSF2RA] and CSF1R.
- RUNX1/RUNX1T1 inhibits SPI1 and CEBPA.
- RUNX1/RUNX1T1 induces expression of JUP.
- RUNX1/RUNX1T1 has lost its interaction with CSF1R.
- CEBPA has lost its interaction with CSF3R, IL6, E2F1/E2F2/E2F3 and MYC.
- RUNX1 has lost its interaction with CSF1R.
- EML4/119259431 [ALK] activates PLCG1/PLCG2.
- Retinoate/9-cis-Retinoic acid has lost its interaction with the complex of RARB + RXRA/RXRB/RXRG.
- Estradiol-17beta binds ESR1/ESR2.

[Genes]
- WNT2B (119236432): protein Wnt-2b [K00182]
- WNT2 (119245985): protein Wnt-2 [K00182]
- WNT3A (119236287): protein Wnt-3a [K00312]
- 119251000: wingless-type MMTV integration site family, member 3 [K00312]
- NQO1 (119249010): NAD(P)H dehydrogenase [quinone] 1 [K00355; EC 1.6.5.2]
- WNT4 (119237039): protein Wnt-4 isoform X1 [K00408]
- WNT5B (119247849): protein Wnt-5b [K00444]
- WNT5A (119261460): protein Wnt-5a isoform X1 [K00444]
- WNT6 (119256219): protein Wnt-6 isoform X1 [K00445]
- HMOX1 (119247312): heme oxygenase 1 isoform X1 [K00510; EC 1.14.14.18]
- 119253822: heme oxygenase 1-like isoform X1 [K00510; EC 1.14.14.18]
- WNT7B (119247151): protein Wnt-7b isoform X2 [K00572]
- WNT7A (129146504): protein Wnt-7a [K00572]
- WNT8B (119234293): protein Wnt-8b [K00714]
- WNT8A (119242726): protein Wnt-8a [K00714]
- GSTO2 (119233645): glutathione S-transferase omega-2 [K00799; EC 2.5.1.18]
- GSTO1 (119233646): glutathione S-transferase omega-1 isoform X1 [K00799; EC 2.5.1.18]
- 119233723: glutathione S-transferase theta-2B-like [K00799; EC 2.5.1.18]
- 119233939: glutathione S-transferase theta-3-like [K00799; EC 2.5.1.18]
- 119234106: glutathione S-transferase theta-1-like [K00799; EC 2.5.1.18]
- 119234107: glutathione S-transferase theta-4 [K00799; EC 2.5.1.18]
- MGST2 (119234270): microsomal glutathione S-transferase 2 isoform X1 [K00799; EC 2.5.1.18]
- GSTM3 (119236359): glutathione S-transferase Mu 3 [K00799; EC 2.5.1.18]
- 119236897: glutathione S-transferase Mu 1-like [K00799; EC 2.5.1.18]
- 119237284: glutathione S-transferase Mu 2-like isoform X2 [K00799; EC 2.5.1.18]
- 119237285: glutathione S-transferase Mu 1 [K00799; EC 2.5.1.18]
- 119237286: glutathione S-transferase Mu 1-like isoform X1 [K00799; EC 2.5.1.18]
- 119237287: glutathione S-transferase Mu 1-like [K00799; EC 2.5.1.18]
- MGST3 (119241360): microsomal glutathione S-transferase 3 [K00799; EC 2.5.1.18]
- MGST1 (119247666): microsomal glutathione S-transferase 1 [K00799; EC 2.5.1.18]
- 119252561: glutathione S-transferase A2 [K00799; EC 2.5.1.18]
- 119252563: glutathione S-transferase A4 [K00799; EC 2.5.1.18]
- 119252564: glutathione S-transferase alpha-4-like [K00799; EC 2.5.1.18]
- 129146286: glutathione S-transferase-like [K00799; EC 2.5.1.18]
- PIK3CD (119236721): phosphatidylinositol 4,5-bisphosphate 3-kinase catalytic subunit delta isoform [K00922; EC 2.7.1.153]
- PIK3CA (119257304): phosphatidylinositol 4,5-bisphosphate 3-kinase catalytic subunit alpha isoform [K00922; EC 2.7.1.153]
- PIK3CB (119257726): phosphatidylinositol 4,5-bisphosphate 3-kinase catalytic subunit beta isoform isoform X1 [K00922; EC 2.7.1.153]
- WNT9B (119232202): protein Wnt-9b [K01064]
- WNT9A (119235616): protein Wnt-9a [K01064]
- PTEN (119234402): phosphatidylinositol 3,4,5-trisphosphate 3-phosphatase and dual-specificity protein phosphatase PTEN [K01110; EC 3.1.3.16, 3.1.3.48, 3.1.3.67]
- PLD2 (119231104): phospholipase D2 isoform X1 [K01115; EC 3.1.4.4]
- PLD1 (119257286): phospholipase D1 isoform X1 [K01115; EC 3.1.4.4]
- PLCG1 (119235450): 1-phosphatidylinositol 4,5-bisphosphate phosphodiesterase gamma-1 isoform X1 [K01116; EC 3.1.4.11]
- F2 (119254522): prothrombin [K01313; EC 3.4.21.5]
- WNT10B (119248398): protein Wnt-10b [K01357]
- WNT10A (119256220): protein Wnt-10a [K01357]
- WNT11 (119255642): protein Wnt-11 [K01384]
- MMP1 (119240913): interstitial collagenase [K01388; EC 3.4.24.7]
- MMP2 (119248904): 72 kDa type IV collagenase [K01398; EC 3.4.24.24]
- 119237691: matrix metalloproteinase-9-like [K01403; EC 3.4.24.35]
- MMP9 (119254508): matrix metalloproteinase-9 [K01403; EC 3.4.24.35]
- WNT16 (119246082): protein Wnt-16 [K01558]
- FH (119244509): fumarate hydratase, mitochondrial [K01679; EC 4.2.1.2]
- APAF1 (119248206): apoptotic protease-activating factor 1 [K02084]
- APC2 (119240507): adenomatous polyposis coli protein 2 isoform X1 [K02085]
- APC (119260791): adenomatous polyposis coli protein isoform X1 [K02085]
- CDK4 (119248102): cyclin-dependent kinase 4 [K02089; EC 2.7.11.22]
- CDK6 (119242143): cyclin-dependent kinase 6 [K02091; EC 2.7.11.22]
- CTNNB1 (119258501): catenin beta-1 [K02105]
- AXIN1 (119242068): axin-1 [K02157]
- BAD (119250022): bcl2-associated agonist of cell death isoform X1 [K02158]
- 119248671: apoptosis regulator BAX-like [K02159]
- 119248674: apoptosis regulator BAX-like [K02159]
- 119249544: apoptosis regulator BAX-like isoform X1 [K02159]
- 119249545: apoptosis regulator BAX-like [K02159]
- 119249546: apoptosis regulator BAX-like [K02159]
- 119249548: apoptosis regulator BAX-like [K02159]
- 119249549: apoptosis regulator BAX-like [K02159]
- 119249551: apoptosis regulator BAX-like isoform X1 [K02159]
- 119249552: apoptosis regulator BAX-like [K02159]
- 119249553: apoptosis regulator BAX-like isoform X1 [K02159]
- 119249555: apoptosis regulator BAX isoform X1 [K02159]
- 119249569: apoptosis regulator BAX-like [K02159]
- BCL2 (119243742): apoptosis regulator Bcl-2 [K02161]
- CALML4 (119238785): calmodulin-like protein 4 [K02183]
- CALM1 (119239286): calmodulin-1 [K02183]
- 119244652: calmodulin [K02183]
- CALML5 (119245264): calmodulin-like protein 5 [K02183]
- CALM3 (119249470): calmodulin-3 isoform X1 [K02183]
- 119256891: calmodulin [K02183]
- CALM2 (119259328): calmodulin-2 [K02183]
- CASP3 (119257947): caspase-3 [K02187; EC 3.4.22.56]
- CDK2 (119248037): cyclin-dependent kinase 2 isoform X1 [K02206; EC 2.7.11.22]
- CKS2 (119232050): cyclin-dependent kinase regulatory subunit CKS1 [K02219]
- CKS1B (119235492): cyclin-dependent kinase regulatory subunit CKS1 [K02219]
- FZD2 (119231023): LOW QUALITY PROTEIN: frizzled-2 [K02235]
- FZD3 (119258026): frizzled-3 [K02329]
- DVL2 (119232660): segment polarity protein dishevelled homolog DVL-2 isoform X1 [K02353]
- DVL1 (119236345): LOW QUALITY PROTEIN: segment polarity protein dishevelled homolog DVL-1 [K02353]
- DVL3 (119257340): segment polarity protein dishevelled homolog DVL-3 isoform X1 [K02353]
- FZD4 (119255697): LOW QUALITY PROTEIN: frizzled-4 [K02354]
- FADD (119250504): FAS-associated death domain protein [K02373]
- FZD8 (119244610): frizzled-8 [K02375]
- FZD5 (119256150): frizzled-5 [K02375]
- FZD6 (119238879): frizzled-6 [K02376]
- FZD1 (119241918): LOW QUALITY PROTEIN: frizzled-1 [K02432]
- FZD7 (119256112): frizzled-7 [K02432]
- NFKB1 (119243680): nuclear factor NF-kappa-B p105 subunit isoform X1 [K02580]
- NOTCH1 (119230734): Notch 1 [K02599]
- TCF7 (119243471): transcription factor 7 isoform X1 [K02620]
- PIK3R3 (119237093): phosphatidylinositol 3-kinase regulatory subunit gamma isoform X1 [K02649]
- PIK3R2 (119241117): phosphatidylinositol 3-kinase regulatory subunit beta [K02649]
- PIK3R1 (119260810): phosphatidylinositol 3-kinase regulatory subunit alpha isoform X1 [K02649]
- PRKCA (119231758): protein kinase C alpha type [K02677; EC 2.7.11.13]
- ETS1 (119240838): C-ets-1 [K02678]
- HRAS (119249824): GTPase HRas isoform X1 [K02833]
- FZD9 (119240145): frizzled-9 [K02842]
- FZD10 (119245335): frizzled-10 [K02842]
- LRP6 (119247705): low-density lipoprotein receptor-related protein 6 isoform X1 [K03068]
- LRP5 (119249886): low-density lipoprotein receptor-related protein 5 [K03068]
- FRAT1 (119233502): proto-oncogene FRAT1 [K03069]
- GSK3B (119257489): glycogen synthase kinase-3 beta isoform X1 [K03083; EC 2.7.11.26]
- SKP1 (119243470): S-phase kinase-associated protein 1 [K03094]
- FRAT2 (119233541): GSK-3-binding protein FRAT2 [K03096]
- SOS2 (119239071): son of sevenless homolog 2 [K03099]
- SOS1 (119259378): son of sevenless homolog 1 isoform X1 [K03099]
- TRAF1 (119230859): TNF receptor-associated factor 1 [K03172]
- TRAF2 (119230651): TNF receptor-associated factor 2 [K03173; EC 2.3.2.27]
- TRAF3 (119239469): TNF receptor-associated factor 3 [K03174]
- 119250785: LOW QUALITY PROTEIN: TNF receptor-associated factor 3-like [K03174]
- TRAF6 (119255354): TNF receptor-associated factor 6 [K03175; EC 2.3.2.27]
- NTRK1 (119236305): high affinity nerve growth factor receptor isoform X1 [K03176; EC 2.7.10.1]
- WNT1 (119248399): proto-oncogene Wnt-1 [K03209]
- CUL1 (119248858): cullin-1 [K03347]
- POLK (119260894): DNA polymerase kappa isoform X1 [K03511; EC 2.7.7.7]
- RBX1 (119247226): E3 ubiquitin-protein ligase RBX1 [K03868; EC 2.3.2.32]
- CUL2 (119244614): cullin-2 [K03870]
- 119247036: LOW QUALITY PROTEIN: cullin-2-like [K03870]
- VHL (119255469): von Hippel-Lindau disease tumor suppressor [K03871]
- ELOC (119240666): elongin-C [K03872]
- 119248271: elongin-C-like [K03872]
- ELOB (119242010): elongin-B [K03873]
- SKP2 (119261442): S-phase kinase-associated protein 2 isoform X1 [K03875]
- F2R (119260779): proteinase-activated receptor 1 [K03914]
- BDKRB1 (119239416): bradykinin receptor B1 [K03915]
- BDKRB2 (119239415): bradykinin receptor B2 [K03916]
- HSP90AA1 (119239380): heat shock protein HSP 90-alpha [K04079]
- 119239419: heat shock protein HSP 90-alpha [K04079]
- HSP90AB1 (119252516): heat shock protein HSP 90-beta [K04079]
- AGTR1 (119256911): angiotensin II receptor type 1 [K04166]
- CXCR4 (119255793): C-X-C chemokine receptor type 4 [K04189]
- EDNRA (119234539): endothelin receptor type A [K04197]
- EDNRB (119259900): endothelin receptor type B [K04198]
- F2RL3 (119240036): coagulation factor II (thrombin) receptor-like 3 [K04236]
- 119233320: prostaglandin E receptor 1 [K04258]
- PTGER1 (119241040): prostaglandin E receptor 1 [K04258]
- PTGER2 (119239091): prostaglandin E receptor 2 [K04259]
- PTGER3 (119235923): prostaglandin E receptor 3 [K04260]
- PTGER4 (119260883): prostaglandin E receptor 4 [K04261]
- LPAR6 (119258907): lysophosphatidic acid receptor 6 [K04273]
- LPAR4 (119246051): lysophosphatidic acid receptor 4 [K04275]
- LPAR1 (119232591): lysophosphatidic acid receptor 1 [K04289]
- LPAR2 (119240051): lysophosphatidic acid receptor 2 [K04291]
- LPAR3 (119235378): lysophosphatidic acid receptor 3 [K04294]
- PRKACB (119236720): cAMP-dependent protein kinase catalytic subunit beta isoform X2 [K04345; EC 2.7.11.11]
- PRKACA (119241031): cAMP-dependent protein kinase catalytic subunit alpha isoform X1 [K04345; EC 2.7.11.11]
- GNA12 (119241629): guanine nucleotide-binding protein subunit alpha-12 [K04346]
- GNG12 (119236596): guanine nucleotide-binding protein G(I)/G(S)/G(O) subunit gamma-12 [K04347]
- GNG14 (119240995): putative guanine nucleotide-binding protein G(I)/G(S)/G(O) subunit gamma-14 [K04347]
- RASGRP1 (119238466): RAS guanyl-releasing protein 1 isoform X2 [K04350]
- EGF (119243624): pro-epidermal growth factor isoform X1 [K04357]
- FGF8 (119233727): fibroblast growth factor 8 [K04358]
- FGF17 (119233989): fibroblast growth factor 17 isoform X2 [K04358]
- FGF18 (119236494): fibroblast growth factor 18 [K04358]
- FGF7 (119238608): fibroblast growth factor 7 [K04358]
- FGF22 (119239834): fibroblast growth factor 22 [K04358]
- FGF16 (119246660): fibroblast growth factor 16 [K04358]
- FGF6 (119248385): fibroblast growth factor 6 [K04358]
- FGF3 (119248799): fibroblast growth factor 3 [K04358]
- FGF4 (119250505): fibroblast growth factor 4 [K04358]
- FGF20 (119256992): fibroblast growth factor 20 [K04358]
- FGF9 (119258917): fibroblast growth factor 9 [K04358]
- FGF5 (119260547): fibroblast growth factor 5 isoform X1 [K04358]
- FGF10 (119260669): fibroblast growth factor 10 [K04358]
- PDGFA (119241452): platelet-derived growth factor subunit A isoform X1 [K04359]
- EGFR (119231744): epidermal growth factor receptor isoform X1 [K04361; EC 2.7.10.1]
- FGFR1 (119257820): fibroblast growth factor receptor 1 isoform X4 [K04362; EC 2.7.10.1]
- PDGFRA (119261223): platelet-derived growth factor receptor alpha [K04363; EC 2.7.10.1]
- GRB2 (119232938): growth factor receptor-bound protein 2 [K04364]
- BRAF (119247810): serine/threonine-protein kinase B-raf isoform X1 [K04365; EC 2.7.11.1]
- RAF1 (119255730): RAF proto-oncogene serine/threonine-protein kinase isoform X1 [K04366; EC 2.7.11.1]
- MAP2K1 (119238768): dual specificity mitogen-activated protein kinase kinase 1 isoform X1 [K04368; EC 2.7.12.2]
- MAP2K2 (119240577): dual specificity mitogen-activated protein kinase kinase 2 [K04369; EC 2.7.12.2]
- MAPK1 (119234388): mitogen-activated protein kinase 1 [K04371; EC 2.7.11.24]
- MAPK3 (119241775): LOW QUALITY PROTEIN: mitogen-activated protein kinase 3 [K04371; EC 2.7.11.24]
- ELK1 (119246188): ETS domain-containing protein Elk-1 [K04375]
- MYC (119238040): LOW QUALITY PROTEIN: myc proto-oncogene protein [K04377]
- FOS (119238328): protein c-Fos [K04379]
- AXIN2 (119230373): LOW QUALITY PROTEIN: axin-2 [K04385]
- TGFBR2 (119257560): TGF-beta receptor type-2 [K04388; EC 2.7.11.30]
- FASLG (119240071): tumor necrosis factor ligand superfamily member 6 [K04389]
- FAS (119233895): tumor necrosis factor receptor superfamily member 6 isoform X1 [K04390]
- RAC1 (119241672): ras-related C3 botulinum toxin substrate 1 [K04392]
- CDC42 (119237218): cell division control protein 42 homolog isoform X1 [K04393]
- CASP7 (119233843): caspase-7 [K04397; EC 3.4.22.60]
- 119233844: caspase-7-like [K04397; EC 3.4.22.60]
- CASP8 (119256101): caspase-8 isoform X1 [K04398; EC 3.4.22.61]
- CASP9 (119235667): caspase-9 isoform X1 [K04399; EC 3.4.22.62]
- GADD45G (119230627): growth arrest and DNA damage-inducible protein GADD45 gamma [K04402]
- GADD45A (119235315): growth arrest and DNA damage-inducible protein GADD45 alpha [K04402]
- GADD45B (119240543): growth arrest and DNA damage-inducible protein GADD45 beta [K04402]
- STK4 (119235779): serine/threonine kinase 4 [K04411]
